# Biosynthesis of unsaturated fatty acids - Hymenobacter sp. PAMC 26628
KEGG pathway hyz01040
Organism: Hymenobacter sp. PAMC 26628 (Prokaryotes > Bacteria > Bacteroidota > Hymenobacter)
Derived from the reference map by orthology, which does not show that the pathway is active here.
Class: Metabolism > Lipid metabolism

Reactions:
* Palmitoyl-CoA => Hexadecanoic acid. Palmitoyl-CoA + H2O <=> CoA + Hexadecanoic acid (R01274, EC 3.1.2.2, 3.1.2.-). Catalysed by acyl-CoA thioesterase I: AXW84_13660, AXW84_21375.
* Octadecanoyl-[acyl-carrier protein] => Oleoyl-[acyl-carrier protein]. Octadecanoyl-[acyl-carrier protein] + 2 Reduced ferredoxin + Oxygen + 2 H+ <=> Oleoyl-[acyl-carrier protein] + 2 Oxidized ferredoxin + 2 H2O (R03370, EC 1.14.19.2). Catalysed by acyl-[acyl-carrier protein] desaturase: AXW84_08480.
* Stearoyl-CoA => Oleoyl-CoA. Stearoyl-CoA + 2 Ferrocytochrome b5 + Oxygen + 2 H+ <=> Oleoyl-CoA + 2 Ferricytochrome b5 + 2 H2O (R02222, EC 1.14.19.1). Catalysed by stearoyl-CoA desaturase (Delta-9 desaturase): AXW84_16470.
* Palmitoyl-CoA => Palmitoleoyl-CoA. Palmitoyl-CoA + 2 Ferrocytochrome b5 + Oxygen + 2 H+ <=> Palmitoleoyl-CoA + 2 Ferricytochrome b5 + 2 H2O (R12173, EC 1.14.19.1). Catalysed by stearoyl-CoA desaturase (Delta-9 desaturase): AXW84_16470.
